Pyruvate oxidation in Acetomicrobium mobile DSM 13181

Genome GCF_000266925.1 (Synergistota); 8 of 10 orthologous groups present.

- AcoB, Pyruvate/2-oxoglutarate/acetoin dehydrogenase complex, dehydrogenase (E1) component, beta subunit (COG0022; EC 1.2.4.1): ANAMO_RS06235 (WP_014807104.1, 324 aa)
  N(6)-[(R)-lipoyl]-L-lysyl-[protein] + pyruvate + H(+) = N(6)-[(R)-S(8)-acetyldihydrolipoyl]-L-lysyl-[protein] + CO2
- AceF, Pyruvate/2-oxoglutarate dehydrogenase complex, dihydrolipoamide acyltransferase (E2) component (COG0508; EC 2.3.1.12): ANAMO_RS06215 (WP_014807100.1, 405 aa)
  N(6)-[(R)-dihydrolipoyl]-L-lysyl-[protein] + acetyl-CoA = N(6)-[(R)-S(8)-acetyldihydrolipoyl]-L-lysyl-[protein] + CoA
- PorA, Pyruvate:ferredoxin oxidoreductase or related 2-oxoacid:ferredoxin oxidoreductase, alpha subunit (COG0674; EC 1.2.7.1): ANAMO_RS01130 (WP_041459722.1, 381 aa), ANAMO_RS03570 (WP_014806603.1, 377 aa), ANAMO_RS03905 (WP_041459909.1, 347 aa), ANAMO_RS06880 (WP_014807230.1, 395 aa), ANAMO_RS08635 (WP_014807565.1, 1187 aa)
  2 oxidized [2Fe-2S]-[ferredoxin] + pyruvate + CoA = 2 reduced [2Fe-2S]-[ferredoxin] + acetyl-CoA + CO2 + H(+)
- PorB, Pyruvate:ferredoxin oxidoreductase or related 2-oxoacid:ferredoxin oxidoreductase, beta subunit (COG1013; EC 1.2.7.1): ANAMO_RS01135 (WP_014806129.1, 280 aa), ANAMO_RS03575 (WP_014806604.1, 273 aa), ANAMO_RS03910 (WP_014806665.1, 247 aa), ANAMO_RS06875 (WP_041459790.1, 311 aa), ANAMO_RS08635 (WP_014807565.1, 1187 aa)
  2 oxidized [2Fe-2S]-[ferredoxin] + pyruvate + CoA = 2 reduced [2Fe-2S]-[ferredoxin] + acetyl-CoA + CO2 + H(+)
- PorG, Pyruvate:ferredoxin oxidoreductase or related 2-oxoacid:ferredoxin oxidoreductase, gamma subunit (COG1014; EC 1.2.7.1): ANAMO_RS01140 (WP_014806130.1, 180 aa), ANAMO_RS01200 (WP_014806141.1, 186 aa), ANAMO_RS03580 (WP_014806605.1, 186 aa), ANAMO_RS03915 (WP_014806666.1, 187 aa), ANAMO_RS06885 (WP_014807231.1, 319 aa), ANAMO_RS07095 (WP_014807270.1, 188 aa), ANAMO_RS08635 (WP_014807565.1, 1187 aa)
  2 oxidized [2Fe-2S]-[ferredoxin] + pyruvate + CoA = 2 reduced [2Fe-2S]-[ferredoxin] + acetyl-CoA + CO2 + H(+)
- AcoA, TPP-dependent pyruvate or acetoin dehydrogenase subunit alpha (COG1071; EC 1.2.4.1): ANAMO_RS06240 (WP_014807105.1, 319 aa)
  N(6)-[(R)-lipoyl]-L-lysyl-[protein] + pyruvate + H(+) = N(6)-[(R)-S(8)-acetyldihydrolipoyl]-L-lysyl-[protein] + CO2
- PorD, Pyruvate:ferredoxin oxidoreductase or related 2-oxoacid:ferredoxin oxidoreductase, delta subunit (COG1144; EC 1.2.7.1): ANAMO_RS06885 (WP_014807231.1, 319 aa)
  2 oxidized [2Fe-2S]-[ferredoxin] + pyruvate + CoA = 2 reduced [2Fe-2S]-[ferredoxin] + acetyl-CoA + CO2 + H(+)
- PflD, Pyruvate-formate lyase (COG1882; EC 2.3.1.54): ANAMO_RS05415 (WP_071778401.1, 181 aa), ANAMO_RS09615 (WP_014807758.1, 808 aa)
  formate + acetyl-CoA = pyruvate + CoA
Not found in this genome: AceE (COG2609), PDC1 (COG3961)
